NTF3 activates NTRK3 signaling

Organism: Rattus norvegicus
Source: Reactome R-RNO-9034013; GO: positive regulation of neurotrophin TRK receptor signaling pathway (GO:0051388)

Inferred computationally, by protein orthology, from the curated human pathway; names of forms and residue numbers follow that pathway's proteins.

PMID: 7961713, 8621434, 1653651, 11520916, 25196463

Parent pathway: Signaling by NTRK3 (TRKC)

Steps:

1. NTRK3 dimers trans-autophosphorylate
10 ATP [cytosol] + NTF3:NTRK3 homodimer [plasma membrane] -> NTF3:p-5Y-NTRK3 homodimer [plasma membrane] + 10 ADP [cytosol]
Enzyme or catalyst: NTF3:NTRK3 homodimer [plasma membrane], protein tyrosine kinase activity (EC 2.7.10.2)
Where:
  NTF3:NTRK3 homodimer = complex of 2 NTRK3, NTF3 homodimer
  NTF3 homodimer = complex of 2 NTF3
  NTF3:p-5Y-NTRK3 homodimer = complex of 2 p-5Y-NTRK3 (Ntrk3), NTF3 homodimer
  p-5Y-NTRK3 (Ntrk3): with O4'-phospho-L-tyrosine at 516, O4'-phospho-L-tyrosine at 705, O4'-phospho-L-tyrosine at 709, O4'-phospho-L-tyrosine at 710, O4'-phospho-L-tyrosine at 834
PMID: 11520916, 25196463, 7796806, 10486198
Leads on, in another pathway, to: Activated NTRK3 binds SRC (in Activated NTRK3 signals through PI3K)

Participating genes (2): Ntf3, Ntrk3